A KEGG organism pathway
Organism: Streptomyces tirandamycinicus (Prokaryotes > Bacteria > Actinomycetota > Streptomyces)
Projected from a reference pathway through KEGG orthologs, so not all of it need apply to this organism.

[Reaction sequence 1]
1) Acetyl-CoA <=> Acetyl phosphate. Acetyl-CoA + Orthophosphate <=> CoA + Acetyl phosphate (R00230, EC 2.3.1.8). Catalysed by phosphate acetyltransferase: DDW44_21285.
2) Acetyl phosphate <=> Acetate. ATP + Acetate <=> ADP + Acetyl phosphate (R00315, EC 2.7.2.1). Catalysed by acetate kinase: DDW44_21280.

[Reaction sequence 2]
1) Phosphoenolpyruvate + CO2 => Oxaloacetate. Orthophosphate + Oxaloacetate <=> H2O + Phosphoenolpyruvate + CO2 (R00345, EC 4.1.1.31). Catalysed by phosphoenolpyruvate carboxylase: DDW44_12080.
2) Oxaloacetate <=> (S)-Malate. (S)-Malate + NAD+ <=> Oxaloacetate + NADH + H+ (R00342, EC 1.1.1.37). Catalysed by malate dehydrogenase: DDW44_18565.

[Further reactions]
* Pyruvate <=> Acetyl-CoA. 2 Reduced ferredoxin + Acetyl-CoA + CO2 + 2 H+ <=> 2 Oxidized ferredoxin + Pyruvate + CoA (R01196, EC 1.2.7.11). Catalysed by 2-oxoglutarate/2-oxoacid ferredoxin oxidoreductase subunit alpha: DDW44_17575, DDW44_23695; 2-oxoglutarate/2-oxoacid ferredoxin oxidoreductase subunit beta: DDW44_17570, DDW44_23690.
* Pyruvate + Thiamin diphosphate => 2-(alpha-Hydroxyethyl)thiamine diphosphate. Pyruvate + Thiamin diphosphate <=> 2-(alpha-Hydroxyethyl)thiamine diphosphate + CO2 (R00014, EC 1.2.4.1). Catalysed by pyruvate dehydrogenase E1 component: aceE (DDW44_04225), aceE (DDW44_06000).
* 2-(alpha-Hydroxyethyl)thiamine diphosphate + Enzyme N6-(lipoyl)lysine <=> [Dihydrolipoyllysine-residue acetyltransferase] S-acetyldihydrolipoyllysine + Thiamin diphosphate (R03270, EC 1.2.4.1). Catalysed by pyruvate dehydrogenase E1 component: aceE.
* Enzyme N6-(dihydrolipoyl)lysine <=> Enzyme N6-(lipoyl)lysine. Enzyme N6-(dihydrolipoyl)lysine + NAD+ <=> Enzyme N6-(lipoyl)lysine + NADH + H+ (R07618, EC 1.8.1.4). Catalysed by dihydrolipoyl dehydrogenase: lpdA (DDW44_04205).
* Pyruvate <=> Phosphoenolpyruvate. ATP + Pyruvate + Orthophosphate <=> AMP + Phosphoenolpyruvate + Diphosphate (R00206, EC 2.7.9.1). Catalysed by pyruvate, orthophosphate dikinase: DDW44_00670, DDW44_07865.
* Phosphoenolpyruvate => Pyruvate. ATP + Pyruvate <=> ADP + Phosphoenolpyruvate (R00200, EC 2.7.1.40). Catalysed by pyruvate kinase: pyk (DDW44_03250), pyk (DDW44_21275).
* Acetyl phosphate => Acetate. Acetyl phosphate + H2O <=> Acetate + Orthophosphate (R00317, EC 3.6.1.7). Catalysed by acylphosphatase: DDW44_09425, DDW44_22120.
* Acetate <=> Acetyl-CoA. ATP + Acetate + CoA <=> ADP + Acetyl-CoA + Orthophosphate (R00229, EC 6.2.1.13). Catalysed by acetate---CoA ligase (ADP-forming): DDW44_13220.
* Acetate <=> Acetyl adenylate. ATP + Acetate <=> Diphosphate + Acetyl adenylate (R00316, EC 6.2.1.1). Catalysed by acetyl-CoA synthetase: acs (DDW44_16365).
* Acetyl adenylate <=> Acetyl-CoA. Acetyl adenylate + CoA <=> AMP + Acetyl-CoA (R00236, EC 6.2.1.1). Catalysed by acetyl-CoA synthetase: acs.
* Acetyl-CoA => Acetoacetyl-CoA. 2 Acetyl-CoA <=> CoA + Acetoacetyl-CoA (R00238, EC 2.3.1.9). Catalysed by acetyl-CoA C-acetyltransferase: DDW44_11800, DDW44_12820, DDW44_21175, DDW44_27075, DDW44_29685.
* Acetyl-CoA => (R)-2-Hydroxybutane-1,2,4-tricarboxylate. Acetyl-CoA + H2O + 2-Oxoglutarate <=> (R)-2-Hydroxybutane-1,2,4-tricarboxylate + CoA (R00271, EC 2.3.3.14). Catalysed by homocitrate synthase NifV: DDW44_16575.
* Acetyl-CoA => (S)-Malate. (S)-Malate + CoA <=> Acetyl-CoA + H2O + Glyoxylate (R00472, EC 2.3.3.9). Catalysed by malate synthase: DDW44_25485, DDW44_25930.
* (S)-Malate <=> Pyruvate. (S)-Malate + NAD+ <=> Pyruvate + CO2 + NADH + H+ (R00214, EC 1.1.1.38). Catalysed by malate dehydrogenase (oxaloacetate-decarboxylating): DDW44_09770, DDW44_20635.
* Pyruvate => Oxaloacetate. ATP + Pyruvate + HCO3- <=> ADP + Orthophosphate + Oxaloacetate (R00344, EC 6.4.1.1). Catalysed by pyruvate carboxylase: DDW44_00555.
* Pyruvate => Acetate. Pyruvate + Ubiquinone + H2O <=> Acetate + Ubiquinol + CO2 (R03145, EC 1.2.5.1). Catalysed by pyruvate dehydrogenase (quinone): DDW44_24890.
* Acetyl-CoA => Malonyl-CoA. ATP + Acetyl-CoA + HCO3- <=> ADP + Orthophosphate + Malonyl-CoA (R00742, EC 6.4.1.2). Catalysed by acetyl-CoA/propionyl-CoA/long-chain acyl-CoA carboxylase, biotin carboxylase, biotin carboxyl carrier protein: DDW44_19035.
* Acetyl-CoA => alpha-Isopropylmalate. alpha-Isopropylmalate + CoA <=> Acetyl-CoA + 3-Methyl-2-oxobutanoic acid + H2O (R01213, EC 2.3.3.13). Catalysed by 2-isopropylmalate synthase: leuA (DDW44_07960), DDW44_21870.
* Phosphoenolpyruvate => Pyruvate. Nucleoside triphosphate + Pyruvate <=> NDP + Phosphoenolpyruvate (R02320, EC 2.7.1.40). Catalysed by pyruvate kinase: pyk.
* Oxaloacetate <=> Phosphoenolpyruvate. GTP + Oxaloacetate <=> GDP + Phosphoenolpyruvate + CO2 (R00431, EC 4.1.1.32). Catalysed by phosphoenolpyruvate carboxykinase (GTP): DDW44_19330.
* Oxaloacetate <=> Phosphoenolpyruvate. ITP + Oxaloacetate <=> IDP + Phosphoenolpyruvate + CO2 (R00726, EC 4.1.1.32). Catalysed by phosphoenolpyruvate carboxykinase (GTP): DDW44_19330.
* (S)-Malate <=> Fumarate. (S)-Malate <=> Fumarate + H2O (R01082, EC 4.2.1.2). Catalysed by fumarate hydratase, class I: DDW44_19620; fumarate hydratase, class II: aspA (DDW44_19615).
* Ethanol <=> Acetaldehyde. Ethanol + NADP+ <=> Acetaldehyde + NADPH + H+ (R00746, EC 1.1.1.2). Catalysed by alcohol dehydrogenase (NADP+): DDW44_19125.
* Acetaldehyde <=> Acetyl-CoA. Acetaldehyde + CoA + NAD+ <=> Acetyl-CoA + NADH + H+ (R00228, EC 1.2.1.10). Catalysed by acetaldehyde dehydrogenase: DDW44_01590.
* Acetaldehyde <=> Acetate. Acetaldehyde + NAD+ + H2O <=> Acetate + NADH + H+ (R00710, EC 1.2.1.3). Catalysed by aldehyde dehydrogenase (NAD+): DDW44_02590, DDW44_04850, DDW44_12765, DDW44_16710, DDW44_18985, DDW44_31145.
* Acetaldehyde <=> Acetate. Acetaldehyde + NADP+ + H2O <=> Acetate + NADPH + H+ (R00711, EC 1.2.1.-). Catalysed by aldehyde dehydrogenase: DDW44_29265.
* Ethanol <=> Acetaldehyde. Ethanol + NAD+ <=> Acetaldehyde + NADH + H+ (R00754, EC 1.1.1.1). Catalysed by S-(hydroxymethyl)glutathione dehydrogenase / alcohol dehydrogenase: DDW44_02585, DDW44_04725; alcohol dehydrogenase, propanol-preferring: DDW44_01395.
* (R)-S-Lactoylglutathione => (R)-Lactate. (R)-S-Lactoylglutathione + H2O <=> Glutathione + (R)-Lactate (R01736, EC 3.1.2.6). Catalysed by hydroxyacylglutathione hydrolase: DDW44_11535.

This pathway is Pyruvate metabolism - Streptomyces tirandamycinicus.
KEGG pathway stir00620
Class: Metabolism > Carbohydrate metabolism

[Modules complete in this genome]
* Phosphate acetyltransferase-acetate kinase pathway, acetyl-CoA => acetate (M00579)
* CAM (Crassulacean acid metabolism), dark (M00168)
